Pathway: Fatty acid biosynthesis - Bradyrhizobium barranii subsp. barranii
KEGG pathway bban00061
Organism: Bradyrhizobium barranii subsp. barranii (Prokaryotes > Bacteria > Alphaproteobacteria > Bradyrhizobium)
Genes are placed on KEGG's reference pathway by orthology. The organism may not use every step.
Class: Metabolism > Lipid metabolism

[Fatty acid biosynthesis, elongation (module M00083, complete in this genome)]
1) Acetyl-[acyl-carrier protein] + Malonyl-[acyl-carrier protein] => Acetoacetyl-[acp]. Acetyl-[acyl-carrier protein] + Malonyl-[acyl-carrier protein] <=> Acetoacetyl-[acp] + CO2 + Acyl-carrier protein (R04355, EC 2.3.1.179, 2.3.1.41). Catalysed by 3-oxoacyl-[acyl-carrier-protein] synthase I: fabB (J4G43_000340); 3-oxoacyl-[acyl-carrier-protein] synthase II: J4G43_020995, J4G43_021000, fabF (J4G43_023215).
2) Acetoacetyl-[acp] <=> (3R)-3-Hydroxybutanoyl-[acyl-carrier protein]. (3R)-3-Hydroxybutanoyl-[acyl-carrier protein] + NADP+ <=> Acetoacetyl-[acp] + NADPH + H+ (R04533, EC 1.1.1.100). Catalysed by 3-oxoacyl-[acyl-carrier protein] reductase: J4G43_004705, J4G43_007305, J4G43_011960, J4G43_015865, J4G43_017240, fabG (J4G43_023205), J4G43_033815, J4G43_038810, J4G43_044550, J4G43_046340, J4G43_046345, J4G43_047900, J4G43_047955, J4G43_048950.
3) (3R)-3-Hydroxybutanoyl-[acyl-carrier protein] <=> But-2-enoyl-[acyl-carrier protein]. (3R)-3-Hydroxybutanoyl-[acyl-carrier protein] <=> But-2-enoyl-[acyl-carrier protein] + H2O (R04428, EC 4.2.1.59). Catalysed by 3-hydroxyacyl-[acyl-carrier protein] dehydratase / trans-2-decenoyl-[acyl-carrier protein] isomerase: fabA (J4G43_000345), fabA (J4G43_024940); 3-hydroxyacyl-[acyl-carrier-protein] dehydratase: J4G43_021005, fabZ (J4G43_029260).
4) But-2-enoyl-[acyl-carrier protein] <=> Butyryl-[acp]. Butyryl-[acp] + NAD+ <=> But-2-enoyl-[acyl-carrier protein] + NADH + H+ (R04429, EC 1.3.1.9). Catalysed by enoyl-[acyl-carrier protein] reductase I: fabI (J4G43_000335), fabI (J4G43_014535), fabI (J4G43_027265). Alternatively: Butyryl-[acp] + NADP+ <=> But-2-enoyl-[acyl-carrier protein] + NADPH + H+ (R04430, EC 1.3.1.10). Catalysed by enoyl-[acyl-carrier protein] reductase I: fabI.
5) Butyryl-[acp] + Malonyl-[acyl-carrier protein] => 3-Oxohexanoyl-[acp]. Butyryl-[acp] + Malonyl-[acyl-carrier protein] <=> 3-Oxohexanoyl-[acp] + CO2 + Acyl-carrier protein (R04952, EC 2.3.1.179, 2.3.1.41). Catalysed by 3-oxoacyl-[acyl-carrier-protein] synthase I: fabB; 3-oxoacyl-[acyl-carrier-protein] synthase II: J4G43_020995, J4G43_021000, fabF.
6) 3-Oxohexanoyl-[acp] <=> (3R)-3-Hydroxyhexanoyl-[acyl-carrier protein]. (3R)-3-Hydroxyhexanoyl-[acyl-carrier protein] + NADP+ <=> 3-Oxohexanoyl-[acp] + NADPH + H+ (R04953, EC 1.1.1.100). Catalysed by 3-oxoacyl-[acyl-carrier protein] reductase: J4G43_004705, J4G43_007305, J4G43_011960, J4G43_015865, J4G43_017240, fabG, J4G43_033815, J4G43_038810, J4G43_044550, J4G43_046340, J4G43_046345, J4G43_047900, J4G43_047955, J4G43_048950.
7) (3R)-3-Hydroxyhexanoyl-[acyl-carrier protein] <=> trans-Hex-2-enoyl-[acp]. (3R)-3-Hydroxyhexanoyl-[acyl-carrier protein] <=> trans-Hex-2-enoyl-[acp] + H2O (R04954, EC 4.2.1.59). Catalysed by 3-hydroxyacyl-[acyl-carrier protein] dehydratase / trans-2-decenoyl-[acyl-carrier protein] isomerase: fabA; 3-hydroxyacyl-[acyl-carrier-protein] dehydratase: J4G43_021005, fabZ.
8) trans-Hex-2-enoyl-[acp] <=> Hexanoyl-[acp]. Hexanoyl-[acp] + NAD+ <=> trans-Hex-2-enoyl-[acp] + NADH + H+ (R04955, EC 1.3.1.9). Catalysed by enoyl-[acyl-carrier protein] reductase I: fabI. Alternatively: Hexanoyl-[acp] + NADP+ <=> trans-Hex-2-enoyl-[acp] + NADPH + H+ (R04956, EC 1.3.1.10). Catalysed by enoyl-[acyl-carrier protein] reductase I: fabI.
9) Hexanoyl-[acp] + Malonyl-[acyl-carrier protein] => 3-Oxooctanoyl-[acp]. Hexanoyl-[acp] + Malonyl-[acyl-carrier protein] <=> 3-Oxooctanoyl-[acp] + CO2 + Acyl-carrier protein (R04957, EC 2.3.1.179, 2.3.1.41). Catalysed by 3-oxoacyl-[acyl-carrier-protein] synthase I: fabB; 3-oxoacyl-[acyl-carrier-protein] synthase II: J4G43_020995, J4G43_021000, fabF.
10) 3-Oxooctanoyl-[acp] <=> (3R)-3-Hydroxyoctanoyl-[acyl-carrier protein]. (3R)-3-Hydroxyoctanoyl-[acyl-carrier protein] + NADP+ <=> 3-Oxooctanoyl-[acp] + NADPH + H+ (R04536, EC 1.1.1.100). Catalysed by 3-oxoacyl-[acyl-carrier protein] reductase: J4G43_004705, J4G43_007305, J4G43_011960, J4G43_015865, J4G43_017240, fabG, J4G43_033815, J4G43_038810, J4G43_044550, J4G43_046340, J4G43_046345, J4G43_047900, J4G43_047955, J4G43_048950.
11) (3R)-3-Hydroxyoctanoyl-[acyl-carrier protein] <=> trans-Oct-2-enoyl-[acp]. (3R)-3-Hydroxyoctanoyl-[acyl-carrier protein] <=> trans-Oct-2-enoyl-[acp] + H2O (R04537, EC 4.2.1.59). Catalysed by 3-hydroxyacyl-[acyl-carrier protein] dehydratase / trans-2-decenoyl-[acyl-carrier protein] isomerase: fabA; 3-hydroxyacyl-[acyl-carrier-protein] dehydratase: J4G43_021005, fabZ.
12) trans-Oct-2-enoyl-[acp] <=> Octanoyl-[acp]. Octanoyl-[acp] + NAD+ <=> trans-Oct-2-enoyl-[acp] + NADH + H+ (R04958, EC 1.3.1.9). Catalysed by enoyl-[acyl-carrier protein] reductase I: fabI. Alternatively: Octanoyl-[acp] + NADP+ <=> trans-Oct-2-enoyl-[acp] + NADPH + H+ (R04959, EC 1.3.1.10). Catalysed by enoyl-[acyl-carrier protein] reductase I: fabI.
13) Octanoyl-[acp] + Malonyl-[acyl-carrier protein] => 3-Oxodecanoyl-[acp]. Octanoyl-[acp] + Malonyl-[acyl-carrier protein] <=> 3-Oxodecanoyl-[acp] + CO2 + Acyl-carrier protein (R04960, EC 2.3.1.179, 2.3.1.41). Catalysed by 3-oxoacyl-[acyl-carrier-protein] synthase I: fabB; 3-oxoacyl-[acyl-carrier-protein] synthase II: J4G43_020995, J4G43_021000, fabF.
14) 3-Oxodecanoyl-[acp] <=> (3R)-3-Hydroxydecanoyl-[acyl-carrier protein]. (3R)-3-Hydroxydecanoyl-[acyl-carrier protein] + NADP+ <=> 3-Oxodecanoyl-[acp] + NADPH (R04534, EC 1.1.1.100). Catalysed by 3-oxoacyl-[acyl-carrier protein] reductase: J4G43_004705, J4G43_007305, J4G43_011960, J4G43_015865, J4G43_017240, fabG, J4G43_033815, J4G43_038810, J4G43_044550, J4G43_046340, J4G43_046345, J4G43_047900, J4G43_047955, J4G43_048950.
15) (3R)-3-Hydroxydecanoyl-[acyl-carrier protein] <=> trans-Dec-2-enoyl-[acp]. (3R)-3-Hydroxydecanoyl-[acyl-carrier protein] <=> trans-Dec-2-enoyl-[acp] + H2O (R04535, EC 4.2.1.59). Catalysed by 3-hydroxyacyl-[acyl-carrier protein] dehydratase / trans-2-decenoyl-[acyl-carrier protein] isomerase: fabA; 3-hydroxyacyl-[acyl-carrier-protein] dehydratase: J4G43_021005, fabZ.
16) trans-Dec-2-enoyl-[acp] <=> Decanoyl-[acp]. Decanoyl-[acp] + NAD+ <=> trans-Dec-2-enoyl-[acp] + NADH + H+ (R04961, EC 1.3.1.9). Catalysed by enoyl-[acyl-carrier protein] reductase I: fabI. Alternatively: Decanoyl-[acp] + NADP+ <=> trans-Dec-2-enoyl-[acp] + NADPH + H+ (R04962, EC 1.3.1.10). Catalysed by enoyl-[acyl-carrier protein] reductase I: fabI.
17) Decanoyl-[acp] + Malonyl-[acyl-carrier protein] => 3-Oxododecanoyl-[acp]. Decanoyl-[acp] + Malonyl-[acyl-carrier protein] <=> 3-Oxododecanoyl-[acp] + CO2 + Acyl-carrier protein (R04963, EC 2.3.1.179, 2.3.1.41). Catalysed by 3-oxoacyl-[acyl-carrier-protein] synthase I: fabB; 3-oxoacyl-[acyl-carrier-protein] synthase II: J4G43_020995, J4G43_021000, fabF.
18) 3-Oxododecanoyl-[acp] <=> (3R)-3-Hydroxydodecanoyl-[acyl-carrier protein]. (3R)-3-Hydroxydodecanoyl-[acyl-carrier protein] + NADP+ <=> 3-Oxododecanoyl-[acp] + NADPH + H+ (R04964, EC 1.1.1.100). Catalysed by 3-oxoacyl-[acyl-carrier protein] reductase: J4G43_004705, J4G43_007305, J4G43_011960, J4G43_015865, J4G43_017240, fabG, J4G43_033815, J4G43_038810, J4G43_044550, J4G43_046340, J4G43_046345, J4G43_047900, J4G43_047955, J4G43_048950.
19) (3R)-3-Hydroxydodecanoyl-[acyl-carrier protein] <=> trans-Dodec-2-enoyl-[acp]. (3R)-3-Hydroxydodecanoyl-[acyl-carrier protein] <=> trans-Dodec-2-enoyl-[acp] + H2O (R04965, EC 4.2.1.59). Catalysed by 3-hydroxyacyl-[acyl-carrier protein] dehydratase / trans-2-decenoyl-[acyl-carrier protein] isomerase: fabA; 3-hydroxyacyl-[acyl-carrier-protein] dehydratase: J4G43_021005, fabZ.
20) trans-Dodec-2-enoyl-[acp] <=> Dodecanoyl-[acyl-carrier protein]. Dodecanoyl-[acyl-carrier protein] + NAD+ <=> trans-Dodec-2-enoyl-[acp] + NADH + H+ (R04724, EC 1.3.1.9). Catalysed by enoyl-[acyl-carrier protein] reductase I: fabI. Alternatively: Dodecanoyl-[acyl-carrier protein] + NADP+ <=> trans-Dodec-2-enoyl-[acp] + NADPH + H+ (R04725, EC 1.3.1.10). Catalysed by enoyl-[acyl-carrier protein] reductase I: fabI.
21) Dodecanoyl-[acyl-carrier protein] + Malonyl-[acyl-carrier protein] => 3-Oxotetradecanoyl-[acp]. Dodecanoyl-[acyl-carrier protein] + Malonyl-[acyl-carrier protein] <=> 3-Oxotetradecanoyl-[acp] + CO2 + Acyl-carrier protein (R04726, EC 2.3.1.179, 2.3.1.41). Catalysed by 3-oxoacyl-[acyl-carrier-protein] synthase I: fabB; 3-oxoacyl-[acyl-carrier-protein] synthase II: J4G43_020995, J4G43_021000, fabF.
22) 3-Oxotetradecanoyl-[acp] <=> (3R)-3-Hydroxytetradecanoyl-[acyl-carrier protein]. (3R)-3-Hydroxytetradecanoyl-[acyl-carrier protein] + NADP+ <=> 3-Oxotetradecanoyl-[acp] + NADPH + H+ (R04566, EC 1.1.1.100). Catalysed by 3-oxoacyl-[acyl-carrier protein] reductase: J4G43_004705, J4G43_007305, J4G43_011960, J4G43_015865, J4G43_017240, fabG, J4G43_033815, J4G43_038810, J4G43_044550, J4G43_046340, J4G43_046345, J4G43_047900, J4G43_047955, J4G43_048950.
23) (3R)-3-Hydroxytetradecanoyl-[acyl-carrier protein] <=> trans-Tetradec-2-enoyl-[acp]. (3R)-3-Hydroxytetradecanoyl-[acyl-carrier protein] <=> trans-Tetradec-2-enoyl-[acp] + H2O (R04568, EC 4.2.1.59). Catalysed by 3-hydroxyacyl-[acyl-carrier protein] dehydratase / trans-2-decenoyl-[acyl-carrier protein] isomerase: fabA; 3-hydroxyacyl-[acyl-carrier-protein] dehydratase: J4G43_021005, fabZ.
24) trans-Tetradec-2-enoyl-[acp] <=> Tetradecanoyl-[acp]. Tetradecanoyl-[acp] + NAD+ <=> trans-Tetradec-2-enoyl-[acp] + NADH + H+ (R04966, EC 1.3.1.9). Catalysed by enoyl-[acyl-carrier protein] reductase I: fabI. Alternatively: Tetradecanoyl-[acp] + NADP+ <=> trans-Tetradec-2-enoyl-[acp] + NADPH + H+ (R04967, EC 1.3.1.10). Catalysed by enoyl-[acyl-carrier protein] reductase I: fabI.
25) Tetradecanoyl-[acp] + Malonyl-[acyl-carrier protein] => 3-Oxohexadecanoyl-[acp]. Tetradecanoyl-[acp] + Malonyl-[acyl-carrier protein] <=> 3-Oxohexadecanoyl-[acp] + CO2 + Acyl-carrier protein (R04968, EC 2.3.1.179, 2.3.1.41). Catalysed by 3-oxoacyl-[acyl-carrier-protein] synthase I: fabB; 3-oxoacyl-[acyl-carrier-protein] synthase II: J4G43_020995, J4G43_021000, fabF.
26) 3-Oxohexadecanoyl-[acp] <=> (3R)-3-Hydroxypalmitoyl-[acyl-carrier protein]. (3R)-3-Hydroxypalmitoyl-[acyl-carrier protein] + NADP+ <=> 3-Oxohexadecanoyl-[acp] + NADPH + H+ (R04543, EC 1.1.1.100). Catalysed by 3-oxoacyl-[acyl-carrier protein] reductase: J4G43_004705, J4G43_007305, J4G43_011960, J4G43_015865, J4G43_017240, fabG, J4G43_033815, J4G43_038810, J4G43_044550, J4G43_046340, J4G43_046345, J4G43_047900, J4G43_047955, J4G43_048950.
27) (3R)-3-Hydroxypalmitoyl-[acyl-carrier protein] <=> trans-Hexadec-2-enoyl-[acp]. (3R)-3-Hydroxypalmitoyl-[acyl-carrier protein] <=> trans-Hexadec-2-enoyl-[acp] + H2O (R04544, EC 4.2.1.59). Catalysed by 3-hydroxyacyl-[acyl-carrier protein] dehydratase / trans-2-decenoyl-[acyl-carrier protein] isomerase: fabA; 3-hydroxyacyl-[acyl-carrier-protein] dehydratase: J4G43_021005, fabZ.
28) trans-Hexadec-2-enoyl-[acp] <=> Hexadecanoyl-[acp]. Hexadecanoyl-[acp] + NAD+ <=> trans-Hexadec-2-enoyl-[acp] + NADH + H+ (R04969, EC 1.3.1.9). Catalysed by enoyl-[acyl-carrier protein] reductase I: fabI. Alternatively: Hexadecanoyl-[acp] + NADP+ <=> trans-Hexadec-2-enoyl-[acp] + NADPH + H+ (R04970, EC 1.3.1.10). Catalysed by enoyl-[acyl-carrier protein] reductase I: fabI.

[Fatty acid biosynthesis, initiation (module M00082, complete in this genome)]
1) Acetyl-CoA <=> Malonyl-CoA. ATP + Acetyl-CoA + HCO3- <=> ADP + Orthophosphate + Malonyl-CoA (R00742, EC 6.4.1.2). Catalysed by acetyl-CoA carboxylase, biotin carboxylase subunit: accC (J4G43_024690); acetyl-CoA carboxylase carboxyl transferase subunit alpha: J4G43_050290; acetyl-CoA carboxylase carboxyl transferase subunit beta: accD (J4G43_000475); acetyl-CoA carboxylase biotin carboxyl carrier protein: accB (J4G43_024695).
2) Malonyl-CoA => Malonyl-[acyl-carrier protein]. Malonyl-CoA + Acyl-carrier protein <=> CoA + Malonyl-[acyl-carrier protein] (R01626, EC 2.3.1.39). Catalysed by [acyl-carrier-protein] S-malonyltransferase: J4G43_019770, fabD (J4G43_023200), J4G43_037665.
3) From the substrate of step 1: Acetyl-CoA => Acetyl-[acyl-carrier protein]. Reaction R01624. No gene is listed for this step.
4) Acetyl-[acyl-carrier protein] + Malonyl-[acyl-carrier protein] => Acetoacetyl-[acp]. Reaction R04355 (fabB, J4G43_020995, J4G43_021000, fabF), as in step 1 of module M00083.
- Alternative to steps 3-4: Acetyl-CoA + Malonyl-[acyl-carrier protein] => Acetoacetyl-[acp]. Acetyl-CoA + Malonyl-[acyl-carrier protein] <=> Acetoacetyl-[acp] + CoA + CO2 (R10707, EC 2.3.1.180). Catalysed by 3-oxoacyl-[acyl-carrier-protein] synthase III: J4G43_030400.

[Further reactions]
- Hexadecanoic acid => Palmitoyl-CoA. ATP + Hexadecanoic acid + CoA <=> AMP + Palmitoyl-CoA + Diphosphate (R01280, EC 6.2.1.3). Catalysed by long-chain-fatty-acid---CoA ligase: J4G43_006260, J4G43_006835, J4G43_016870, J4G43_035680, pimA (J4G43_046785), J4G43_048200.
- Acyl-[acyl-carrier protein] + Malonyl-[acyl-carrier protein] => 3-Oxoacyl-[acyl-carrier protein]. Acyl-[acyl-carrier protein] + Malonyl-[acyl-carrier protein] <=> 3-Oxoacyl-[acyl-carrier protein] + CO2 + Acyl-carrier protein (R02768, EC 2.3.1.179, 2.3.1.41). Catalysed by 3-oxoacyl-[acyl-carrier-protein] synthase I: fabB; 3-oxoacyl-[acyl-carrier-protein] synthase II: J4G43_020995, J4G43_021000, fabF.
- 3-Oxoacyl-[acyl-carrier protein] <=> (3R)-3-Hydroxyacyl-[acyl-carrier protein]. (3R)-3-Hydroxyacyl-[acyl-carrier protein] + NADP+ <=> 3-Oxoacyl-[acyl-carrier protein] + NADPH + H+ (R02767, EC 1.1.1.100). Catalysed by 3-oxoacyl-[acyl-carrier protein] reductase: J4G43_004705, J4G43_007305, J4G43_011960, J4G43_015865, J4G43_017240, fabG, J4G43_033815, J4G43_038810, J4G43_044550, J4G43_046340, J4G43_046345, J4G43_047900, J4G43_047955, J4G43_048950.
- (3R)-3-Hydroxyacyl-[acyl-carrier protein] <=> trans-2,3-Dehydroacyl-[acyl-carrier protein]. (3R)-3-Hydroxyacyl-[acyl-carrier protein] <=> trans-2,3-Dehydroacyl-[acyl-carrier protein] + H2O (R10208, EC 4.2.1.59). Catalysed by 3-hydroxyacyl-[acyl-carrier protein] dehydratase / trans-2-decenoyl-[acyl-carrier protein] isomerase: fabA; 3-hydroxyacyl-[acyl-carrier-protein] dehydratase: J4G43_021005, fabZ.
- trans-2,3-Dehydroacyl-[acyl-carrier protein] <=> Acyl-[acyl-carrier protein]. Acyl-[acyl-carrier protein] + NAD+ <=> trans-2,3-Dehydroacyl-[acyl-carrier protein] + NADH + H+ (R01403, EC 1.3.1.9). Catalysed by enoyl-[acyl-carrier protein] reductase I: fabI.
- trans-2,3-Dehydroacyl-[acyl-carrier protein] <=> Acyl-[acyl-carrier protein]. Acyl-[acyl-carrier protein] + NADP+ <=> trans-2,3-Dehydroacyl-[acyl-carrier protein] + NADPH + H+ (R01404, EC 1.3.1.10). Catalysed by enoyl-[acyl-carrier protein] reductase I: fabI.
- Hexadecanoyl-[acp] + Malonyl-[acyl-carrier protein] => 3-Oxostearoyl-[acp]. Hexadecanoyl-[acp] + Malonyl-[acyl-carrier protein] <=> 3-Oxostearoyl-[acp] + Acyl-carrier protein + CO2 (R07762, EC 2.3.1.179, 2.3.1.41). Catalysed by 3-oxoacyl-[acyl-carrier-protein] synthase I: fabB; 3-oxoacyl-[acyl-carrier-protein] synthase II: J4G43_020995, J4G43_021000, fabF.
- 3-Oxostearoyl-[acp] <=> (3R)-3-Hydroxyoctadecanoyl-[acyl-carrier protein]. 3-Oxostearoyl-[acp] + NADPH + H+ <=> (3R)-3-Hydroxyoctadecanoyl-[acyl-carrier protein] + NADP+ (R07763, EC 1.1.1.100). Catalysed by 3-oxoacyl-[acyl-carrier protein] reductase: J4G43_004705, J4G43_007305, J4G43_011960, J4G43_015865, J4G43_017240, fabG, J4G43_033815, J4G43_038810, J4G43_044550, J4G43_046340, J4G43_046345, J4G43_047900, J4G43_047955, J4G43_048950.
- (3R)-3-Hydroxyoctadecanoyl-[acyl-carrier protein] <=> (2E)-Octadecenoyl-[acp]. (3R)-3-Hydroxyoctadecanoyl-[acyl-carrier protein] <=> (2E)-Octadecenoyl-[acp] + H2O (R07764, EC 2.3.1.-, 4.2.1.-). Catalysed by 3-hydroxyacyl-[acyl-carrier-protein] dehydratase: J4G43_021005, fabZ.
- (2E)-Octadecenoyl-[acp] <=> Octadecanoyl-[acyl-carrier protein]. (2E)-Octadecenoyl-[acp] + NADH + H+ <=> Octadecanoyl-[acyl-carrier protein] + NAD+ (R07765, EC 1.3.1.9). Catalysed by enoyl-[acyl-carrier protein] reductase I: fabI.
- trans-Dec-2-enoyl-[acp] <=> cis-Dec-3-enoyl-[acp] (R07639, EC 5.3.3.14). Catalysed by 3-hydroxyacyl-[acyl-carrier protein] dehydratase / trans-2-decenoyl-[acyl-carrier protein] isomerase: fabA.
- Long-chain fatty acid => Long-chain acyl-CoA. ATP + Long-chain fatty acid + CoA <=> AMP + Diphosphate + Long-chain acyl-CoA (R00390, EC 6.2.1.3). Catalysed by long-chain-fatty-acid---CoA ligase: J4G43_006260, J4G43_006835, J4G43_016870, J4G43_035680, pimA, J4G43_048200.

[Other genes on the map]
- J4G43_023210: acyl carrier protein [K02078]

[Compounds on the reference map, across all species]
Acetyl-CoA; Malonyl-CoA; Palmitoyl-CoA; Acyl-[acyl-carrier protein]; Acyl-carrier protein; Hexadecanoic acid; Malonate; Long-chain fatty acid; 3-Oxoacyl-[acyl-carrier protein]; trans-2,3-Dehydroacyl-[acyl-carrier protein]; (9Z)-Octadecenoic acid; Oleoyl-[acyl-carrier protein]; Malonyl-[acyl-carrier protein]; (3R)-3-Hydroxyacyl-[acyl-carrier protein]; Octadecanoic acid; Decanoic acid; Dodecanoic acid; Long-chain acyl-CoA; Acetyl-[acyl-carrier protein]; Octadecanoyl-[acyl-carrier protein]; cis-Dec-3-enoyl-[acp]; But-2-enoyl-[acyl-carrier protein]; (3R)-3-Hydroxybutanoyl-[acyl-carrier protein]; (3R)-3-Hydroxydecanoyl-[acyl-carrier protein]; (3R)-3-Hydroxyoctanoyl-[acyl-carrier protein]; (3R)-3-Hydroxypalmitoyl-[acyl-carrier protein]; (3R)-3-Hydroxytetradecanoyl-[acyl-carrier protein]; Dodecanoyl-[acyl-carrier protein]; Acetoacetyl-[acp]; Butyryl-[acp]; 3-Oxohexanoyl-[acp]; (3R)-3-Hydroxyhexanoyl-[acyl-carrier protein]; trans-Hex-2-enoyl-[acp]; Hexanoyl-[acp]; 3-Oxooctanoyl-[acp]; trans-Oct-2-enoyl-[acp]; Octanoyl-[acp]; 3-Oxodecanoyl-[acp]; trans-Dec-2-enoyl-[acp]; Decanoyl-[acp]; 3-Oxododecanoyl-[acp]; (3R)-3-Hydroxydodecanoyl-[acyl-carrier protein]; trans-Dodec-2-enoyl-[acp]; 3-Oxotetradecanoyl-[acp]; trans-Tetradec-2-enoyl-[acp]; Tetradecanoyl-[acp]; 3-Oxohexadecanoyl-[acp]; trans-Hexadec-2-enoyl-[acp]; Hexadecanoyl-[acp]; Octanoic acid; Tetradecanoic acid; (9Z)-Hexadecenoic acid; 3-Oxostearoyl-[acp]; (3R)-3-Hydroxyoctadecanoyl-[acyl-carrier protein]; (2E)-Octadecenoyl-[acp]; Hexadecenoyl-[acyl-carrier protein]; Long-chain acyl-[acyl-carrier protein]; n-7 Unsaturated acyl-[acyl-carrier protein]

[Modules complete in this genome]
- beta-Oxidation, acyl-CoA synthesis (M00086)
- Fatty acid biosynthesis, initiation (M00082)
- Fatty acid biosynthesis, elongation (M00083)

[Related pathways]
- Citrate cycle (TCA cycle); Fatty acid degradation; beta-Alanine metabolism; Glycerolipid metabolism; Glycerophospholipid metabolism; Pyruvate metabolism; Lipoic acid metabolism
